AGORA2 Bacteroides uniformis ERR1022271: Fructose and mannose metabolism
Organism: Bacteroides uniformis ERR1022271
16 reactions and 22 genes.

- D-Fructose 1-phosphate <=> Dihydroxyacetone phosphate + D-Glyceraldehyde in the cytosol. D-Fructose 1-Phosphate D-Glyceraldehyde-3-Phosphate-Lyase (EC 4.1.2.13), encoded by ERR1022271.contigs.RAST.CDS.1639.
- L-Rhamnulose 1-phosphate <=> Dihydroxyacetone phosphate + (S)-lactaldehyde in the cytosol. Rhamnulose-1-phosphate aldolase (EC 4.1.2.19), encoded by ERR1022271.contigs.RAST.CDS.2111.
- L-fucose <=> L-fuculose in the cytosol. L-fucose isomerase (EC 5.3.1.25), encoded by ERR1022271.contigs.RAST.CDS.105.
- ATP + D-Mannose => ADP + H+ + D-Mannose 6-phosphate in the cytosol. Hexokinase (D-Mannose:ATP) (EC 2.7.1.1, 2.7.1.7), no gene assigned.
- D-Mannose 6-phosphate <=> D-Fructose 6-phosphate in the cytosol. Mannose-6-Phosphate Isomerase (EC 5.3.1.8), encoded by ERR1022271.contigs.RAST.CDS.1529 or ERR1022271.contigs.RAST.CDS.664.
- D-Mannose 1-phosphate <=> D-Mannose 6-phosphate in the cytosol. Phosphomannomutase (EC 5.4.2.8), encoded by ERR1022271.contigs.RAST.CDS.2864.
- GDP + H+ + D-Mannose 1-phosphate => GDP-alpha-D-mannose(2-) + phosphate in the cytosol. Mannose-1-Phosphate Guanylyltransferase (GDP) (EC 2.7.7.22), encoded by ERR1022271.contigs.RAST.CDS.2442.
- GDP-alpha-D-mannose(2-) => GDP-4-dehydro-6-deoxy-alpha-D-mannose(2-) + H2O in the cytosol. GDP-D-Mannose Dehydratase (EC 4.2.1.47), encoded by ERR1022271.contigs.RAST.CDS.1237 or ERR1022271.contigs.RAST.CDS.1177.
- GDP-4-dehydro-6-deoxy-alpha-D-mannose(2-) + H+ + NADPH => GDP-L-fucose(2-) + NADP+ in the cytosol. GDP-L-Fucose Synthase (EC 1.1.1.271), encoded by ERR1022271.contigs.RAST.CDS.1236 or ERR1022271.contigs.RAST.CDS.1180.
- H2O + mannotriose (beta-1,4) <=> D-Galactose + Melibiose in the cytosol. Alpha-galactosidase (EC 3.2.1.22), encoded by ERR1022271.contigs.RAST.CDS.2794 or ERR1022271.contigs.RAST.CDS.718 or ERR1022271.contigs.RAST.CDS.1264 or ERR1022271.contigs.RAST.CDS.1791 or ERR1022271.contigs.RAST.CDS.717.
- D-Psicose <=> D-Fructose in the cytosol. D-psicose 3-epimerase, no gene assigned.
- ATP + D-Fructose => ADP + D-Fructose 6-phosphate + H+ in the cytosol. Hexokinase (D-Fructose:ATP) (EC 2.7.1.1, 2.7.1.4), encoded by ERR1022271.contigs.RAST.CDS.2294 or ERR1022271.contigs.RAST.CDS.1317.
- D-glucose <=> D-Fructose in the cytosol. xylose isomerase (EC 5.3.1.5), encoded by ERR1022271.contigs.RAST.CDS.4012.
- L-Rhamnose <=> L-Rhamnulose in the cytosol. L-rhamnose isomerase (EC 5.3.1.14), encoded by ERR1022271.contigs.RAST.CDS.2109.
- ATP + L-Rhamnulose => ADP + H+ + L-Rhamnulose 1-phosphate in the cytosol. rhamnulokinase (EC 2.7.1.5), encoded by ERR1022271.contigs.RAST.CDS.2108.
- NAD+ + D-glucitol => D-Fructose + H+ + NADH in the cytosol. D-Sorbitol Dehydrogenase (D-Fructose Producing) (EC 1.1.1.14, 1.1.1.15), encoded by ERR1022271.contigs.RAST.CDS.3293.